D-ribose degradation in Cyclospora cayetanensis

Class: Carbohydrate metabolism. Proteins placed by automatic annotation (unreviewed entries).

Sub-pathway: D-ribose 5-phosphate from beta-D-ribopyranose
Step 2 of 2: ribokinase (EC 2.7.1.15). Genes: cyc_04278 (A0A1D3D0T2), LOC34620829 (A0A6P5WDF3)
  D-ribose + ATP = D-ribose 5-phosphate + ADP + H(+) [RHEA:13697]
